FAD biosynthesis in Coturnix japonica

Class: Cofactor biosynthesis. Proteins placed by automatic annotation (unreviewed entries).

Sub-pathway: FAD from FMN
Step 1 of 1: FAD synthase (EC 2.7.7.2). Genes: FLAD1 (A0A8C2TQR9)
  FMN + ATP + H(+) = FAD + diphosphate [RHEA:17237]
